Peptidoglycan biosynthesis in Mesonia algae

Class: Cell wall biogenesis. Proteins placed by automatic annotation (unreviewed entries).

Member: D-alanine--D-alanine ligase (EC 6.3.2.4). Genes: ddl (LX95_02092, A0A2W7I078)
  2 D-alanine + ATP = D-alanyl-D-alanine + ADP + phosphate + H(+) [RHEA:11224]
Member: UDP-N-acetylmuramate dehydrogenase (EC 1.3.1.98). Genes: murB (LX95_02676, A0A2W7HWH3)
  UDP-N-acetyl-alpha-D-muramate + NADP(+) = UDP-N-acetyl-3-O-(1-carboxyvinyl)-alpha-D-glucosamine + NADPH + H(+) [RHEA:12248]
Member: glutamate racemase (EC 5.1.1.3). Genes: murI (LX95_01356, A0A2W7I4R5)
  L-glutamate = D-glutamate [RHEA:12813]
Member: UDP-N-acetylmuramoyl-L-alanine--D-glutamate ligase (EC 6.3.2.9). Genes: murD (LX95_01081, A0A2W7IPR2)
  UDP-N-acetyl-alpha-D-muramoyl-L-alanine + D-glutamate + ATP = UDP-N-acetyl-alpha-D-muramoyl-L-alanyl-D-glutamate + ADP + phosphate + H(+) [RHEA:16429]
Member: UDP-N-acetylglucosamine 1-carboxyvinyltransferase (EC 2.5.1.7). Genes: murA (LX95_02054, A0A2W7JW52)
  phosphoenolpyruvate + UDP-N-acetyl-alpha-D-glucosamine = UDP-N-acetyl-3-O-(1-carboxyvinyl)-alpha-D-glucosamine + phosphate [RHEA:18681]
Member: UDP-N-acetylmuramate--L-alanine ligase (EC 6.3.2.8). Genes: murC (LX95_01078, A0A2W7I3Z7)
  UDP-N-acetyl-alpha-D-muramate + L-alanine + ATP = UDP-N-acetyl-alpha-D-muramoyl-L-alanine + ADP + phosphate + H(+) [RHEA:23372]
Member: UDP-N-acetylmuramoyl-L-alanyl-D-glutamate--2,6-diaminopimelate ligase (EC 6.3.2.13). Genes: murE (LX95_01083, A0A2W7I5C6)
  UDP-N-acetyl-alpha-D-muramoyl-L-alanyl-D-glutamate + meso-2,6-diaminopimelate + ATP = UDP-N-acetyl-alpha-D-muramoyl-L-alanyl-gamma-D-glutamyl-meso-2,6-diaminopimelate + ADP + phosphate + H(+) [RHEA:23676]
Member: peptidoglycan glycosyltransferase (EC 2.4.99.28). Genes: mtgA (LX95_00469, A0A2W7IDH8)
  [GlcNAc-(1->4)-Mur2Ac(oyl-L-Ala-gamma-D-Glu-L-Lys-D-Ala-D-Ala)](n)-di-trans,octa-cis-undecaprenyl diphosphate + beta-D-GlcNAc-(1->4)-Mur2Ac(oyl-L-Ala-gamma-D-Glu-L-Lys-D-Ala-D-Ala)-di-trans,octa-cis-undecaprenyl diphosphate = [GlcNAc-(1->4)-Mur2Ac(oyl-L-Ala-gamma-D-Glu-L-Lys-D-Ala-D-Ala)](n+1)-di-trans,octa-cis-undecaprenyl diphosphate + di-trans,octa-cis-undecaprenyl diphosphate + H(+) [RHEA:23708]
Member: UDP-N-acetylmuramoyl-tripeptide--D-alanyl-D-alanine ligase (EC 6.3.2.10). Genes: murF (LX95_00041, A0A2W7IBH3)
  D-alanyl-D-alanine + UDP-N-acetyl-alpha-D-muramoyl-L-alanyl-gamma-D-glutamyl-meso-2,6-diaminopimelate + ATP = UDP-N-acetyl-alpha-D-muramoyl-L-alanyl-gamma-D-glutamyl-meso-2,6-diaminopimeloyl-D-alanyl-D-alanine + ADP + phosphate + H(+) [RHEA:28374]
Member: phospho-N-acetylmuramoyl-pentapeptide-transferase (EC 2.7.8.13). Genes: mraY (LX95_01082, A0A2W7I590)
  UDP-N-acetyl-alpha-D-muramoyl-L-alanyl-gamma-D-glutamyl-meso-2,6-diaminopimeloyl-D-alanyl-D-alanine + di-trans,octa-cis-undecaprenyl phosphate = di-trans,octa-cis-undecaprenyl diphospho-N-acetyl-alpha-D-muramoyl-L-alanyl-D-glutamyl-meso-2,6-diaminopimeloyl-D-alanyl-D-alanine + UMP [RHEA:28386]
Member: undecaprenyldiphospho-muramoylpentapeptide beta-N-acetylglucosaminyltransferase (EC 2.4.1.227). Genes: murG (LX95_01079, A0A2W7I8M1)
  di-trans,octa-cis-undecaprenyl diphospho-N-acetyl-alpha-D-muramoyl-L-alanyl-D-glutamyl-meso-2,6-diaminopimeloyl-D-alanyl-D-alanine + UDP-N-acetyl-alpha-D-glucosamine = di-trans,octa-cis-undecaprenyl diphospho-[N-acetyl-alpha-D-glucosaminyl-(1->4)]-N-acetyl-alpha-D-muramoyl-L-alanyl-D-glutamyl-meso-2,6-diaminopimeloyl-D-alanyl-D-alanine + UDP + H(+) [RHEA:31227]
